# Redox homeostasis > tocopherol biosynthesis > tyrosine aminotransferase

Organism: Erigeron canadensis
Source: MapMan bin assignment (PLAZA 5.0)

Genes assigned to this bin (2):
- ECA234G4355
- ECA240G3050

Identifier: 10.6.1
Parent bin: Redox homeostasis > tocopherol biosynthesis
